# Pentose phosphate pathway - Oceanidesulfovibrio marinus
KEGG pathway dms00030
Organism: Oceanidesulfovibrio marinus (Prokaryotes > Bacteria > Thermodesulfobacteriota > Oceanidesulfovibrio)
Derived from the reference map by orthology, which does not show that the pathway is active here.
Class: Metabolism > Carbohydrate metabolism

[Pentose phosphate pathway (Pentose phosphate cycle) (module M00004, complete in this genome)]
1) beta-D-Glucose 6-phosphate => D-Glucono-1,5-lactone 6-phosphate. beta-D-Glucose 6-phosphate + NADP+ <=> D-Glucono-1,5-lactone 6-phosphate + NADPH + H+ (R02736, EC 1.1.1.363, 1.1.1.49). Catalysed by glucose-6-phosphate 1-dehydrogenase: zwf (E8L03_20685). Alternatively: beta-D-Glucose 6-phosphate + NAD+ <=> D-Glucono-1,5-lactone 6-phosphate + NADH + H+ (R10907, EC 1.1.1.363). Catalysed by glucose-6-phosphate 1-dehydrogenase: zwf.
2) D-Glucono-1,5-lactone 6-phosphate => 6-Phospho-D-gluconate. D-Glucono-1,5-lactone 6-phosphate + H2O <=> 6-Phospho-D-gluconate (R02035, EC 3.1.1.31). Catalysed by 6-phosphogluconolactonase: pgl (E8L03_18155).
3) 6-Phospho-D-gluconate => D-Ribulose 5-phosphate. 6-Phospho-D-gluconate + NADP+ <=> D-Ribulose 5-phosphate + CO2 + NADPH + H+ (R01528, EC 1.1.1.44). Catalysed by 6-phosphogluconate dehydrogenase: gnd (E8L03_20680). Alternatively: 6-Phospho-D-gluconate + NAD+ <=> D-Ribulose 5-phosphate + CO2 + NADH + H+ (R10221, EC 1.1.1.343). Catalysed by 6-phosphogluconate dehydrogenase: gnd.
4) D-Ribulose 5-phosphate <=> D-Xylulose 5-phosphate (R01529, EC 5.1.3.1). Catalysed by ribulose-phosphate 3-epimerase: E8L03_13680.
5) From the product of step 3: D-Ribulose 5-phosphate <=> D-Ribose 5-phosphate. D-Ribose 5-phosphate <=> D-Ribulose 5-phosphate (R01056, EC 5.3.1.6). Catalysed by ribose 5-phosphate isomerase A: rpiA (E8L03_18160); ribose 5-phosphate isomerase B: rpiB (E8L03_04865).
6) D-Ribose 5-phosphate + D-Xylulose 5-phosphate <=> Sedoheptulose 7-phosphate + D-Glyceraldehyde 3-phosphate. Sedoheptulose 7-phosphate + D-Glyceraldehyde 3-phosphate <=> D-Ribose 5-phosphate + D-Xylulose 5-phosphate (R01641, EC 2.2.1.1). Catalysed by transketolase: E8L03_01270, E8L03_01275, tkt (E8L03_13675), E8L03_20690.
7) Sedoheptulose 7-phosphate + D-Glyceraldehyde 3-phosphate <=> D-Erythrose 4-phosphate + D-Fructose 6-phosphate (R08575, EC 2.2.1.2). Catalysed by transaldolase: E8L03_20695.
8) D-Erythrose 4-phosphate + D-Xylulose 5-phosphate <=> D-Fructose 6-phosphate + D-Glyceraldehyde 3-phosphate. D-Fructose 6-phosphate + D-Glyceraldehyde 3-phosphate <=> D-Erythrose 4-phosphate + D-Xylulose 5-phosphate (R01067, EC 2.2.1.1). Catalysed by transketolase: E8L03_01270, E8L03_01275, tkt, E8L03_20690.
9) D-Fructose 6-phosphate <=> alpha-D-Glucose 6-phosphate. alpha-D-Glucose 6-phosphate <=> D-Fructose 6-phosphate (R13199, EC 5.3.1.9). Catalysed by glucose-6-phosphate isomerase: E8L03_20345.
10) alpha-D-Glucose 6-phosphate <=> beta-D-Glucose 6-phosphate (R02739, EC 5.3.1.9). Catalysed by glucose-6-phosphate isomerase: E8L03_20345.

[Formaldehyde assimilation, ribulose monophosphate pathway (module M00345, partly present)]
1) D-Ribulose 5-phosphate + Formaldehyde <=> D-arabino-Hex-3-ulose 6-phosphate. Reaction R05338. No gene is listed for this step.
2) D-arabino-Hex-3-ulose 6-phosphate <=> D-Fructose 6-phosphate. Reaction R05339. No gene is listed for this step.
3) D-Fructose 6-phosphate => D-Fructose 1,6-bisphosphate. ATP + D-Fructose 6-phosphate <=> ADP + D-Fructose 1,6-bisphosphate (R00756, EC 2.7.1.11). Catalysed by 6-phosphofructokinase 1: E8L03_05765.
4) D-Fructose 1,6-bisphosphate <=> D-Glyceraldehyde 3-phosphate. D-Fructose 1,6-bisphosphate <=> Glycerone phosphate + D-Glyceraldehyde 3-phosphate (R01068, EC 4.1.2.13). Catalysed by fructose-bisphosphate aldolase, class II: E8L03_07360, E8L03_19360; fructose-bisphosphate aldolase, class I: E8L03_15230, E8L03_18205; fructose-bisphosphate aldolase / 2-amino-3,7-dideoxy-D-threo-hept-6-ulosonate synthase: E8L03_13380, E8L03_13385.

[Further reactions]
D-Ribose 5-phosphate <=> 5-Phospho-alpha-D-ribose 1-diphosphate. ATP + D-Ribose 5-phosphate <=> AMP + 5-Phospho-alpha-D-ribose 1-diphosphate (R01049, EC 2.7.6.1). Catalysed by ribose-phosphate pyrophosphokinase: E8L03_04580.
D-Glyceraldehyde => D-Glycerate. D-Glyceraldehyde + H2O + Oxidized ferredoxin <=> D-Glycerate + H+ + Reduced ferredoxin (R08571, EC 1.2.7.5). Catalysed by aldehyde:ferredoxin oxidoreductase: E8L03_06790, E8L03_10410, E8L03_11255.
D-Fructose 1,6-bisphosphate => D-Fructose 6-phosphate. D-Fructose 1,6-bisphosphate + H2O <=> D-Fructose 6-phosphate + Orthophosphate (R00762, EC 3.1.3.11). Catalysed by fructose-1,6-bisphosphatase II: glpX (E8L03_04870); fructose-1,6-bisphosphatase I: E8L03_04450.
alpha-D-Glucose 6-phosphate <=> beta-D-Fructose 6-phosphate (R02740, EC 5.3.1.9). Catalysed by glucose-6-phosphate isomerase: E8L03_20345.
alpha-D-Ribose 1-phosphate <=> D-Ribose 5-phosphate (R01057, EC 5.4.2.2). Catalysed by phosphoglucomutase: E8L03_07770; phosphomannomutase / phosphoglucomutase: E8L03_08310.
D-Ribose 1,5-bisphosphate => 5-Phospho-alpha-D-ribose 1-diphosphate. D-Ribose 1,5-bisphosphate + ATP <=> 5-Phospho-alpha-D-ribose 1-diphosphate + ADP (R06836, EC 2.7.4.23). Catalysed by ribose 1,5-bisphosphokinase: phnN (E8L03_02880).

[Modules complete in this genome]
Pentose phosphate pathway (Pentose phosphate cycle) (M00004)
PRPP biosynthesis, ribose-5P => PRPP (M00005)
Pentose phosphate pathway, oxidative phase, glucose-6P => ribulose-5P (M00006)
Pentose phosphate pathway, non-oxidative phase, fructose-6P => ribose-5P (M00007)
